PpGpp biosynthesis in Allocatelliglobosispora scoriae

Class: Purine metabolism. Proteins placed by automatic annotation (unreviewed entries).

Sub-pathway: ppGpp from GTP
Step 1 of 2: GTP diphosphokinase (EC 2.7.6.5). Genes: F4553_006492 (A0A841BZY5)
  GTP + ATP = guanosine 3'-diphosphate 5'-triphosphate + AMP [RHEA:22088]
